One subsystem of EMBL GEMs Nocardiopsis potens DSM 45234, a genome-scale metabolic model of Nocardiopsis potens DSM 45234: 7 reactions and 5 genes.
The model file names no subsystems; reactions are grouped by the subsystem or pathway that their identifiers have in BiGG, VMH, KEGG or MetaCyc, so a group may be only a fragment of its pathway.

reaction | equation | compartment | EC | gene rule | PMID
D alanyl aminopeptidase | D-Alanyl-D-alanine + H2O => 2 D-Alanine | extracellular space | 3.4.13.22 | WP_026119925.1 | -
Gamma glutamyltransferase | Reduced glutathione + H2O <=> Cys-Gly + L-Glutamate | extracellular space | 3.4.19, 3.4.19.13 | WP_017593550.1 | -
Imidazolonepropionase | H2O + 4-Imidazolone-5-propanoate => N-Formimidoyl-L-glutamate | cytosol | 3.5.2, 3.5.2.7 | WP_017593678.1 | -
5 deoxyribos 5 ylhomocysteinase | H2O + S-Ribosyl-L-homocysteine => L-Homocysteine + D-Ribose | cytosol | 4.4.1.21 | - | -
Tryptophanase  L cysteine | L-Cysteine + H2O => H+ + Hydrogen sulfide + Ammonium + Pyruvate | cytosol | 4.4.1.1, 4.4.1.28, 4.4.1.8 | WP_040711616.1 | -
Ornithine transaminase | 2-Oxoglutarate + L Ornithine => L-Glutamate + L-Glutamate 5-semialdehyde | cytosol | 2.6.1.13 | WP_026120441.1 | -
Ornithine transacetylase | N2-Acetyl-L-ornithine + L-Glutamate <=> N-Acetyl-L-glutamate + L Ornithine | cytosol | 2.3.1.35 | - | -

Genes: WP_026119925.1, WP_017593550.1, WP_017593678.1, WP_026120441.1, WP_040711616.1

Subsystem: Amino acids and related molecules